Organism: Bradyrhizobium centrolobii. Proteins placed by automatic annotation (unreviewed entries).

Member: 6-carboxytetrahydropterin synthase (EC 4.1.2.50). Genes: AYJ54_04125 (A0A176YCB3), AYJ54_18795 (A0A176YKE1)
  7,8-dihydroneopterin 3'-triphosphate + H2O = 6-carboxy-5,6,7,8-tetrahydropterin + triphosphate + acetaldehyde + 2 H(+) [RHEA:27966]
Member: 7-carboxy-7-deazaguanine synthase (EC 4.3.99.3). Genes: queE (AYJ54_04120, A0A176YAG9)
  6-carboxy-5,6,7,8-tetrahydropterin + H(+) = 7-carboxy-7-carbaguanine + NH4(+) [RHEA:27974]
Member: 7-cyano-7-deazaguanine synthase (EC 6.3.4.20). Genes: queC (AYJ54_02400, A0A176YGJ4)
  7-carboxy-7-carbaguanine + NH4(+) + 2 ATP = 7-cyano-7-carbaguanine + 2 AMP + 2 diphosphate + 2 H(+) [RHEA:27982]

Pathway: 7-cyano-7-deazaguanine biosynthesis (purine metabolism) in Bradyrhizobium centrolobii.
